Phosphatidylglycerol biosynthesis in Streptococcus massiliensis

Class: Phospholipid metabolism. Proteins placed by automatic annotation (unreviewed entries).

Sub-pathway: phosphatidylglycerol from CDP-diacylglycerol
Step 1 of 2: CDP-diacylglycerol--glycerol-3-phosphate 1-phosphatidyltransferase (EC 2.7.8.5). Genes: pgsA_1 (NCTC13765_00801, A0A380KWK3)
  a CDP-1,2-diacyl-sn-glycerol + sn-glycerol 3-phosphate = a 1,2-diacyl-sn-glycero-3-phospho-(1'-sn-glycero-3'-phosphate) + CMP + H(+) [RHEA:12593]
